EMBL GEMs Sinomonas mesophila MPKL 26: Pyruvate metabolism
Organism: Sinomonas mesophila MPKL 26
10 reactions and 10 genes.
The model file names no subsystems; reactions are grouped by the subsystem or pathway that their identifiers have in BiGG, VMH, KEGG or MetaCyc, so a group may be only a fragment of its pathway.

1. Acetate kinase, EC 2.7.2.15
   Acetate + ATP ⇌ Acetyl phosphate + ADP  (cytosol)
   Genes: WP_077490484.1

2. Phosphotransacetylase, EC 2.3.1.8
   Acetyl-CoA + Phosphate ⇌ Acetyl phosphate + CoA  (cytosol)
   Genes: WP_077490483.1

3. Acetyl-CoA synthetase, EC 6.2.1.1
   Acetate + ATP + CoA → Acetyl-CoA + AMP + Diphosphate  (cytosol)
   Genes: WP_077488154.1 or WP_077489011.1

4. Aldose reductase (acetol)
   Acetol + H+ + NADPH → (S)-Propane-1,2-diol + NADP+  (cytosol)

5. (S)-Malate:(acceptor) oxidoreductase, EC 1.1.5.4
   FAD + L-Malate → FADH2 + Oxaloacetate  (cytosol)
   Genes: WP_077487632.1

6. Oxaloacetate decarboxylase, EC 4.1.1.3
   H+ + Oxaloacetate → CO2 + Pyruvate  (cytosol)
   Genes: WP_077489052.1

7. Pyruvate flavodoxin oxidoreductase, EC 1.2.7.-, 1.2.7.1
   CoA + H+ + Pyruvate + Flavodoxin (oxidized) - obsolete → Acetyl-CoA + CO2 + Flavodoxin (reduced) - obsolete  (cytosol)
   Genes: WP_077488439.1 and WP_077488455.1

8. Pyruvate decarboxylase, EC 4.1.1.1
   H+ + Pyruvate → Acetaldehyde + CO2  (cytosol)
   Genes: WP_077489887.1

9. Alcohol dehydrogenase  reverse rxn  acetaldehyde   ethanol, EC 1.1.1.71
   Acetaldehyde + H+ + NADH → Ethanol + NAD+  (cytosol)
   Genes: WP_077488749.1

10. Alcohol dehydrogenase (ethanol), EC 1.1.1.71
   Ethanol + NAD+ ⇌ Acetaldehyde + H+ + NADH  (cytosol)
   Genes: WP_077488749.1